# Acarbose and validamycin biosynthesis - Agrococcus phoenicis
KEGG pathway aphn00525
Organism: Agrococcus phoenicis (Prokaryotes > Bacteria > Actinomycetota > Agrococcus)
The steps and any description are KEGG's general ones. This genome's genes are matched to them by orthology.
Only part of this genome's gene assignments is listed here.
Class: Metabolism > Biosynthesis of other secondary metabolites

## Reactions
- dTDP-glucose => dTDP-4-oxo-6-deoxy-D-glucose. dTDP-glucose <=> dTDP-4-oxo-6-deoxy-D-glucose + H2O (R06513, EC 4.2.1.46). Catalysed by dTDP-glucose 4,6-dehydratase: rfbB (AA0Z99_01490).
